GMP biosynthesis in Sinorhizobium alkalisoli

Class: Purine metabolism. Proteins placed by automatic annotation (unreviewed entries).

Sub-pathway: GMP from XMP (L-Gln route)
Step 1 of 1: GMP synthase (glutamine-hydrolyzing) (EC 6.3.5.2). Genes: guaA (A8M32_18185, A0A1E3V991)
  XMP + L-glutamine + ATP + H2O = GMP + L-glutamate + AMP + diphosphate + 2 H(+) [RHEA:11680]
